Betaine biosynthesis via choline pathway in Marmota marmota marmota

Class: Amine and polyamine biosynthesis. Proteins placed by automatic annotation (unreviewed entries).

Sub-pathway: betaine aldehyde from choline (cytochrome c reductase route)
Step 1 of 1: choline dehydrogenase (EC 1.1.99.1). Genes: CHDH (A0A8C5ZAP3)
  choline + A = betaine aldehyde + AH2 [RHEA:17433]
